# Acarbose and validamycin biosynthesis - Pseudodesulfovibrio aespoeensis
KEGG pathway das00525
Organism: Pseudodesulfovibrio aespoeensis (Prokaryotes > Bacteria > Thermodesulfobacteriota > Pseudodesulfovibrio)
The steps and any description are KEGG's general ones. This genome's genes are matched to them by orthology.
Class: Metabolism > Biosynthesis of other secondary metabolites

Reactions:
- D-Glucose 1-phosphate => dTDP-glucose. dTTP + D-Glucose 1-phosphate <=> Diphosphate + dTDP-glucose (R02328, EC 2.7.7.24). Catalysed by glucose-1-phosphate thymidylyltransferase: Daes_1930.
- dTDP-glucose => dTDP-4-oxo-6-deoxy-D-glucose. dTDP-glucose <=> dTDP-4-oxo-6-deoxy-D-glucose + H2O (R06513, EC 4.2.1.46). Catalysed by dTDP-glucose 4,6-dehydratase: Daes_1318.
